Organism: Trichinella murrelli. Proteins placed by automatic annotation (unreviewed entries).

Other members. Genes: DLST (T05_14048, A0A0V0U5G3)

Pathway: L-lysine degradation via saccharopine pathway (amino-acid degradation) in Trichinella murrelli.
